L-threonine biosynthesis in Cordyceps javanica

Class: Amino-acid biosynthesis. Proteins placed by automatic annotation (unreviewed entries).

Sub-pathway: L-threonine from L-aspartate
Step 2 of 5: aspartate-semialdehyde dehydrogenase (EC 1.2.1.11). Genes: IF1G_08014 (A0A545VU11)
  L-aspartate 4-semialdehyde + phosphate + NADP(+) = 4-phospho-L-aspartate + NADPH + H(+) [RHEA:24284]
Step 3 of 5: homoserine dehydrogenase (EC 1.1.1.3). Genes: IF1G_05888 (A0A545UZK5), IF1G_11354 (A0A545VIB1)
  L-homoserine + NADP(+) = L-aspartate 4-semialdehyde + NADPH + H(+) [RHEA:15761]
Step 4 of 5: homoserine kinase (EC 2.7.1.39). Genes: IF1G_10117 (A0A545VMP1)
  L-homoserine + ATP = O-phospho-L-homoserine + ADP + H(+) [RHEA:13985]
Step 5 of 5: threonine synthase (EC 4.2.3.1). Genes: IF1G_06188 (A0A545V0F9)
  O-phospho-L-homoserine + H2O = L-threonine + phosphate [RHEA:10840]
